# Protein modification > targeting peptide maturation > endomembrane system > SPC endoplasmic signal peptidase complex

Organism: Lonicera japonica
Source: MapMan bin assignment (PLAZA 5.0)

Protein modification > targeting peptide maturation > endomembrane system > SPC endoplasmic signal peptidase complex > catalytic component SEC11 (2):
Lj2A547G20, Lj5A69T40

Protein modification > targeting peptide maturation > endomembrane system > SPC endoplasmic signal peptidase complex > component SPCs1 (1):
Lj7E465T0

Protein modification > targeting peptide maturation > endomembrane system > SPC endoplasmic signal peptidase complex > component SPCs2 (2):
- Lj1A950T61
- Lj1A950T60

Protein modification > targeting peptide maturation > endomembrane system > SPC endoplasmic signal peptidase complex > component SPCs3 (2):
- Lj7A580G61
- Lj9A684G46

Identifier: 18.11.1.1
Parent bin: Protein modification > targeting peptide maturation > endomembrane system
Child terms with annotated genes: Protein modification > targeting peptide maturation > endomembrane system > SPC endoplasmic signal peptidase complex > catalytic component SEC11 (2); Protein modification > targeting peptide maturation > endomembrane system > SPC endoplasmic signal peptidase complex > component SPCs1 (1); Protein modification > targeting peptide maturation > endomembrane system > SPC endoplasmic signal peptidase complex > component SPCs2 (2); Protein modification > targeting peptide maturation > endomembrane system > SPC endoplasmic signal peptidase complex > component SPCs3 (2)
